L-serine biosynthesis in Brucella tritici

Class: Amino-acid biosynthesis. Proteins placed by automatic annotation (unreviewed entries).

Sub-pathway: L-serine from 3-phospho-D-glycerate
Step 1 of 3: phosphoglycerate dehydrogenase (EC 1.1.1.95); 2-oxoglutarate reductase (EC 1.1.1.399). Genes: F9K91_08380 (A0A6L3YHN5), serA (F9K91_00155, A0A6N6QKB6)
  (2R)-3-phosphoglycerate + NAD(+) = 3-phosphooxypyruvate + NADH + H(+) [RHEA:12641]
  (R)-2-hydroxyglutarate + NAD(+) = 2-oxoglutarate + NADH + H(+) [RHEA:49612]
Step 2 of 3: phosphoserine transaminase (EC 2.6.1.52). Genes: F9K91_08385 (A0A6L3YHF1)
  O-phospho-L-serine + 2-oxoglutarate = 3-phosphooxypyruvate + L-glutamate [RHEA:14329]
Step 3 of 3: phosphoserine phosphatase (EC 3.1.3.3). Genes: serB (F9K91_11950, A0A6N6QC65)
  O-phospho-L-serine + H2O = L-serine + phosphate [RHEA:21208]
  O-phospho-D-serine + H2O = D-serine + phosphate [RHEA:24873]
